Organism: Halobacillus halophilus DSM 2266. Proteins placed by automatic annotation (unreviewed entries).

Sub-pathway: phenylpyruvate from prephenate
Step 1 of 1: prephenate dehydratase (EC 4.2.1.51). Genes: pheA (HBHAL_3652, I0JPC7)
  prephenate + H(+) = 3-phenylpyruvate + CO2 + H2O [RHEA:21648]

Pathway: L-phenylalanine biosynthesis (amino-acid biosynthesis) in Halobacillus halophilus DSM 2266.
